Pathway: Complement and coagulation cascades - Myotis myotis (greater mouse-eared bat)
KEGG pathway mmyo04610
Organism: Myotis myotis (greater mouse-eared bat) (Eukaryotes > Animals > Mammals > Chiroptera)
Projected from a reference pathway through KEGG orthologs, so not all of it need apply to this organism.
Class: Organismal Systems > Immune system

## Interactions and regulation (reference wiring, genes placed by orthology)
* Key: -> activation, -| inhibition, => induced expression, =| repressed expression, --- binding, -+- dissociation, ..> indirect effect, -/- lost interaction, ... state change.
* F7 -> Coagulation factor VIIa
* C3 -> Complement C3(H2O)
* the complex of Complement C3(H2O) + CFD -> Complement C3(H2O)/Complement factor Bb
* Complement C3(H2O)/Complement factor Bb -> C3
* C3 -> Complement component 3b
* SERPINC1/SERPINA5 -| Coagulation factor IXa
* the complex of Coagulation factor IXa + Coagulation factor VIIIa -> 118651394 [F10]/118651396 [F10]
* 118651394 [F10]/118651396 [F10] -> Coagulation factor Xa
* the complex of VWF + F8 -> Coagulation factor VIIIa
* SERPINC1/SERPING1 -| Coagulation factor XIa; Coagulation factor XIIa; Plasma kallikrein
* Coagulation factor XIIa -> KLKB1
* KLKB1 -> Plasma kallikrein
* Plasma kallikrein -> F12; KNG1/118675748 [KNG]/118675750 [KNG]; PLG
* F12 -> Coagulation factor XIIa
* KNG1/118675748 [KNG]/118675750 [KNG] -> Bradykinin
* Bradykinin -> BDKRB1/BDKRB2
* PLG -> Plasmin
* Plasmin -> C3; C5
* C3 -> C3a anaphylatoxin
* C3a anaphylatoxin -> C3AR1
* C5 -> Complement component 5b; C5a anaphylatoxin
* C5a anaphylatoxin -> C5AR1
* Coagulation factor XIa -> F9
* F9 -> Coagulation factor IXa
* SERPING1 -| C1QA group (C1QA, C1QB, C1QC, C1R, C1S); the complex of MBL2/118670199 [MBL] + MASP1/MASP2
* C1QA group -> C4A; C2
* C4A -> Complement component 4b/Complement component 2a
* Complement component 4b/Complement component 2a -> C3
* C2 -> Complement component 4b/Complement component 2a
* the complex of MBL2/118670199 [MBL] + MASP1/MASP2 -> C4A; C2
* CFD -> the complex of Complement C3(H2O) + CFB
* the complex of F3 + Coagulation factor VIIa -> 118651394 [F10]/118651396 [F10]
* the complex of Coagulation factor Xa + Coagulation factor Va -> F2/118650448 [F2]
* F2/118650448 [F2] -> Thrombin
* Thrombin -> FGA/FGB/FGG; F13A1/F13B; F2R; F2RL2/F2RL3; CPB2; C3; C5
* F13A1/F13B -> Coagulation factor XIIIa
* CPB2 -| Plasmin
* FGA/FGB/FGG -> Fibrin
* F5 -> Coagulation factor Va
* SERPINA5 -| APC
* APC -| SERPINE1 group (SERPINE1, SERPINB2, SERPINA5, SERPINE2)
* APC -> F2R
* SERPINE1 group -| PLAT; PLAU
* PLAU -> PLG; PLAUR
* PLAT -> PLG
* the complex of Complement component 3b + CFD -> Complement component 3b/Complement factor Bb
* Complement component 3b/Complement factor Bb -> C3
* CFD -> the complex of Complement component 3b + CFB
* 118678736 [CFHR1_2_3] -| CFH
* SERPINC1/SERPINA5 -| Coagulation factor Xa
* the complex of Thrombin + THBD + PROCR -> PROC
* PROC -> APC
* the complex of APC + PROS1 -| Coagulation factor Va; Coagulation factor VIIIa
* 118650732 [A2M] -| PLAU
* SERPINA1/SERPING1/118659588 [SERPINA1] -| PLAU
* the complex of C4BPA group (C4BPA, C4BPB, 118666822 [CD46], 118673250 [CD46], 118673252 [CD46], 118673253 [CD46], 118673254 [CD46], 118673464 [CD46], 118673478 [CD46], 118673481 [CD46]) + CFI -> Complement component 4b
* Complement component 4b/Complement component 2a/Complement component 3b -> C5
* Complement component 3b/Complement factor Bb -> C5
* the complex of CFI + CFH group (CFH, CR1, 118666822 [CD46], 118673250 [CD46], 118673252 [CD46], 118673253 [CD46], 118673254 [CD46], 118673464 [CD46], 118673478 [CD46], 118673481 [CD46]) -> Complement component 3b
* Complement component 3b -> VSIG4; CR1
* SERPINC1 group (SERPINC1, SERPINA5, SERPIND1, SERPINE2) -| Thrombin
* 118650732 [A2M] -| Thrombin
* 118650732 [A2M] -| Plasmin
* SERPINF2 group (SERPINF2, SERPINA1, SERPINE2, SERPING1, 118659588 [SERPINA1]) -| Plasmin
* 118665161 [CD59]/118665506 [CD59] -| Complement component 5b
* the complex of CFI + CR1 -> Complement iC3b
* Complement iC3b -> VSIG4; CR1; CR2; ITGB2; ITGAX/ITGB2
* Complement component 3d -> CR2
* CLU -| Complement component 5b
* VTN -| the complex of C6 group (C6, C7, C8A, C8B, C8G, C9) + Complement component 5b

## Genes
* CPB2 (118651919): carboxypeptidase B2 isoform X1 [K01300; EC 3.4.17.20]
* 118650448: LOW QUALITY PROTEIN: prothrombin-like [K01313; EC 3.4.21.5]
* F2 (118665076): prothrombin [K01313; EC 3.4.21.5]
* 118651394: coagulation factor X-like [K01314; EC 3.4.21.6]
* 118651396: coagulation factor X-like [K01314; EC 3.4.21.6]
* PLG (118660444): plasminogen [K01315; EC 3.4.21.7]
* F7 (118652112): coagulation factor VII [K01320; EC 3.4.21.21]
* F9 (118654725): coagulation factor IX [K01321; EC 3.4.21.22]
* KLKB1 (118652088): plasma kallikrein [K01324; EC 3.4.21.34]
* F12 (118657566): coagulation factor XII [K01328; EC 3.4.21.38]
* C1R (118651308): complement C1r subcomponent [K01330; EC 3.4.21.41]
* C1S (118651039): complement C1s subcomponent [K01331; EC 3.4.21.42]
* C2 (118679566): complement C2 [K01332; EC 3.4.21.43]
* CFI (118673008): complement factor I isoform X1 [K01333; EC 3.4.21.45]
* CFD (118659139): complement factor D [K01334; EC 3.4.21.46]
* CFB (118679565): complement factor B [K01335; EC 3.4.21.47]
* PLAT (118651471): tissue-type plasminogen activator isoform X1 [K01343; EC 3.4.21.68]
* PROC (118662152): vitamin K-dependent protein C isoform X1 [K01344; EC 3.4.21.69]
* PLAU (118670162): urokinase-type plasminogen activator isoform X1 [K01348; EC 3.4.21.73]
* 118675748: LOW QUALITY PROTEIN: kininogen-1-like [K03898]
* 118675750: kininogen-2-like [K03898]
* KNG1 (118676365): kininogen-1 [K03898]
* F8 (118653900): coagulation factor VIII [K03899]
* VWF (118650211): von Willebrand factor [K03900]
* F3 (118676612): tissue factor isoform X1 [K03901]
* F5 (118673366): coagulation factor V (labile factor) [K03902]
* FGA (118658458): fibrinogen alpha chain [K03903]
* FGB (118659125): fibrinogen beta chain [K03904]
* FGG (118659087): fibrinogen gamma chain isoform X1 [K03905]
* F13B (118678951): coagulation factor XIII B polypeptide [K03906]
* THBD (118663077): thrombomodulin [K03907]
* PROS1 (118676120): protein S [K03908]
* 118650732: alpha-2-macroglobulin-like [K03910]
* SERPINC1 (118673076): antithrombin-III [K03911]
* SERPIND1 (118678199): heparin cofactor 2 [K03912]
* SERPINA5 (118659582): plasma serine protease inhibitor isoform X1 [K03913]
* F2R (118656246): proteinase-activated receptor 1 isoform X1 [K03914]
* BDKRB1 (118660407): B1 bradykinin receptor [K03915]
* BDKRB2 (118660405): B2 bradykinin receptor [K03916]
* F13A1 (118676451): coagulation factor XIII A chain [K03917; EC 2.3.2.13]
* SERPINE1 (118656393): plasminogen activator inhibitor 1 [K03982]
* SERPINF2 (118671910): alpha-2-antiplasmin [K03983]
* SERPINA1 (118659578): alpha-1-antitrypsin [K03984]
* 118659588: alpha-1-antitrypsin-like isoform X1 [K03984]
* PLAUR (118674291): urokinase plasminogen activator surface receptor isoform X1 [K03985]
* C1QA (118677144): complement C1q subcomponent subunit A [K03986]
* C1QB (118677075): complement C1q subcomponent subunit B [K03987]
* C1QC (118677118): complement C1q subcomponent subunit C isoform X1 [K03988]
* C4A (118679563): complement C4-A [K03989]
* C3 (118658864): LOW QUALITY PROTEIN: complement C3 [K03990]
* 118670199: mannose-binding protein A-like isoform X1 [K03991]
* MBL2 (118670247): mannose-binding protein C [K03991]
* MASP1 (118676900): mannan-binding lectin serine protease 1 isoform X1 [K03992; EC 3.4.21.-]
* MASP2 (118675853): mannan-binding lectin serine protease 2 isoform X1 [K03993; EC 3.4.21.104]
* C5 (118667117): complement C5 isoform X1 [K03994]
* C6 (118656910): complement component C6 [K03995]
* C7 (118656613): complement component C7 [K03996]
* C8A (118677295): complement component C8 alpha chain [K03997]
* C8B (118677617): complement component C8 beta chain [K03998]
* C8G (118655265): complement component C8 gamma chain [K03999]
* C9 (118656826): complement component C9 [K04000]
* SERPING1 (118665011): plasma protease C1 inhibitor [K04001]
* C4BPA (118673666): C4b-binding protein alpha chain isoform X1 [K04002]
* C4BPB (118673574): C4b-binding protein beta chain isoform X1 [K04003]
* CFH (118678731): complement factor H isoform X1 [K04004]
* CD55 (118673664): complement decay-accelerating factor isoform X1 [K04006]
* 118666822: membrane cofactor protein-like [K04007]
* 118673250: membrane cofactor protein-like [K04007]
* 118673252: membrane cofactor protein-like [K04007]
* 118673253: LOW QUALITY PROTEIN: membrane cofactor protein-like [K04007]
* 118673254: membrane cofactor protein-like [K04007]
* 118673464: membrane cofactor protein-like isoform X1 [K04007]
* 118673478: membrane cofactor protein-like [K04007]
* 118673481: membrane cofactor protein-like [K04007]
* 118665161: CD59 glycoprotein-like [K04008]
* 118665506: CD59 glycoprotein-like [K04008]
* C3AR1 (118651637): C3a anaphylatoxin chemotactic receptor [K04009]
* C5AR1 (118652814): C5a anaphylatoxin chemotactic receptor 1 [K04010]
* CR1 (118673246): complement receptor type 1 [K04011]
* CR2 (118673476): complement receptor type 2 isoform X1 [K04012]
* F2RL2 (118655749): coagulation factor II (thrombin) receptor-like 2 [K04235]
* F2RL3 (118652564): LOW QUALITY PROTEIN: proteinase-activated receptor 4 [K04236]
* VTN (118672342): vitronectin [K06251]
* ITGAX (118656724): integrin alpha-X isoform X1 [K06462]
* ITGB2 (118676535): integrin beta-2 isoform X1 [K06464]
* PROCR (118663542): endothelial protein C receptor [K06557]
* SERPINE2 (118661588): glia-derived nexin [K16643]
* CLU (118658246): clusterin [K17252]
* SERPINB2 (118663759): plasminogen activator inhibitor 2 isoform X1 [K19821]
* VSIG4 (118654167): V-set and immunoglobulin domain-containing protein 4 [K19822]
* 118678736: complement factor H-related protein 1/2/3 [K23815]
* ADTRP (118676466): androgen-dependent TFPI-regulating protein [K29010]
